MapMan bin: Photosynthesis > photorespiration > glycerate kinase
Species: Oryza brachyantha
Database: MapMan bin assignment (PLAZA 5.0)
Identifier: 1.3.7
Parent bin: Photosynthesis > photorespiration

Genes assigned to this bin (1):
- OB01G35900
